IMP biosynthesis via salvage pathway in Spiroplasma chinense

Class: Purine metabolism. Proteins placed by automatic annotation (unreviewed entries).

Sub-pathway: IMP from hypoxanthine
Step 1 of 1: hypoxanthine phosphoribosyltransferase (EC 2.4.2.8). Genes: hprT (SCHIN_v1c03360, A0A5B9Y442), hprT (SCHIN_v1c05780, A0A5B9Y4P2)
  GMP + diphosphate = guanine + 5-phospho-alpha-D-ribose 1-diphosphate [RHEA:25424]
  IMP + diphosphate = hypoxanthine + 5-phospho-alpha-D-ribose 1-diphosphate [RHEA:17973]
